# Olfactory transduction - Camelus bactrianus (Bactrian camel)
KEGG pathway cbai04740
Organism: Camelus bactrianus (Bactrian camel) (Eukaryotes > Animals > Mammals > Artiodactyla)
Projected from a reference pathway through KEGG orthologs, so not all of it need apply to this organism.
Class: Organismal Systems > Sensory system

Interactions and regulation (reference wiring, genes placed by orthology)
OR52R1 group (OR52R1, OR13D1, OR6B1, OR6Y1, OR9K2, 105061665 [OLFR], 105061869 [OLFR], 105064719 [OLFR], 105065222 [OLFR], 105067207 [OLFR], 105067881 [OLFR], 105068525 [OLFR], 105070072 [OLFR], 105076428 [OLFR], 105076758 [OLFR], 105076834 [OLFR], 105080074 [OLFR], 105081049 [OLFR], 105081071 [OLFR], 105081075 [OLFR]) activates GNAL/GNB1/GNG13.
GNAL/GNB1/GNG13 activates ADCY3.
ADCY3 activates 3',5'-Cyclic AMP.
3',5'-Cyclic AMP activates CNGA2/CNGA4/CNGB1.
Calcium cation activates ANO2.
Calcium cation activates NCALD by binding.
NCALD activates GUCY2D/105083617 [GUCY2D_E].
GUCY2D/105083617 [GUCY2D_E] activates 3',5'-Cyclic GMP.
3',5'-Cyclic GMP activates PRKG1/PRKG2 and CNGA3.
GRK3/GRK2 inhibits OR52R1 group by phosphorylation.
3',5'-Cyclic AMP activates PRKACA/PRKACB.
PRKACA/PRKACB inhibits OR52R1 group by phosphorylation.
ARRB2/ARRB1 inhibits OR52R1 group by phosphorylation.
RGS2 inhibits ADCY3.
3',5'-Cyclic GMP activates PDE2A.
Calcium cation activates CALM3 group (CALM3, CALML4, CALML6, CALM2, CALM1, 105074723 [CALM]) by binding.
CALM3 group inhibits CNGA2/CNGA4/CNGB1.
CALM3 group activates CAMK2D group (CAMK2D, CAMK2A, CAMK2G, CAMK2B) and PDE1A/PDE1B/PDE1C.
CAMK2D group inhibits ADCY3 by phosphorylation.

Genes
GRK3 (105066103): beta-adrenergic receptor kinase 2 [K00910; EC 2.7.11.15]
GRK2 (105070324): LOW QUALITY PROTEIN: beta-adrenergic receptor kinase 1 [K00910; EC 2.7.11.15]
CALM3 (105062547): calmodulin [K02183]
CALML4 (105069522): calmodulin-like protein 4 [K02183]
CALML6 (105071194): LOW QUALITY PROTEIN: calmodulin-like protein 6 [K02183]
105074723: calmodulin-like [K02183]
CALM2 (105079032): calmodulin [K02183]
CALM1 (105079857): calmodulin [K02183]
105061665: olfactory receptor 2M2-like [K04257]
105061869: olfactory receptor 51B5 [K04257]
105064719: olfactory receptor 11G2-like [K04257]
105065222: olfactory receptor 2V2 [K04257]
105067207: olfactory receptor 51E2 [K04257]
OR52R1 (105067210): olfactory receptor 52R1 [K04257]
OR13D1 (105067567): olfactory receptor 13D1 [K04257]
105067881: olfactory receptor 2T4-like [K04257]
105068525: olfactory receptor 6C4-like [K04257]
OR6B1 (105068530): olfactory receptor 6B1 [K04257]
OR6Y1 (105069570): olfactory receptor 6Y1 [K04257]
105070072: olfactory receptor 4D11 [K04257]
OR9K2 (105076325): olfactory receptor 9K2-like [K04257]
105076428: LOW QUALITY PROTEIN: olfactory receptor 4X2-like [K04257]
105076758: olfactory receptor 4A5-like [K04257]
105076834: olfactory receptor 56A4 [K04257]
105080074: olfactory receptor 4L1-like [K04257]
105081049: olfactory receptor 5F1-like [K04257]
105081071: olfactory receptor 140-like [K04257]
105081075: olfactory receptor 4A15 [K04257]
PRKACA (105068302): cAMP-dependent protein kinase catalytic subunit alpha isoform X1 [K04345; EC 2.7.11.11]
PRKACB (105075498): cAMP-dependent protein kinase catalytic subunit beta isoform X1 [K04345; EC 2.7.11.11]
ARRB2 (105066402): beta-arrestin-2 [K04439]
ARRB1 (105083323): beta-arrestin-1 [K04439]
CAMK2D (105067142): calcium/calmodulin-dependent protein kinase type II subunit delta [K04515; EC 2.7.11.17]
CAMK2A (105074295): calcium/calmodulin-dependent protein kinase type II subunit alpha isoform X1 [K04515; EC 2.7.11.17]
CAMK2G (105075360): calcium/calmodulin-dependent protein kinase type II subunit gamma [K04515; EC 2.7.11.17]
CAMK2B (105080692): calcium/calmodulin-dependent protein kinase type II subunit beta [K04515; EC 2.7.11.17]
GNB1 (105071051): guanine nucleotide-binding protein G(I)/G(S)/G(T) subunit beta-1 [K04536]
GNG13 (105065706): guanine nucleotide-binding protein G(I)/G(S)/G(O) subunit gamma-13 [K04547]
GNAL (105071436): guanine nucleotide-binding protein G(olf) subunit alpha [K04633]
CNGA2 (105070228): cyclic nucleotide gated channel alpha 2 [K04949]
CNGA3 (105072191): cyclic nucleotide gated channel alpha 3 [K04950]
CNGA4 (105076704): cyclic nucleotide gated channel alpha 4 [K04951]
CNGB1 (105078675): cyclic nucleotide-gated cation channel beta-1-like [K04952]
SLC8A2 (105062734): sodium/calcium exchanger 2 [K05849]
SLC8A3 (105074715): sodium/calcium exchanger 3 [K05849]
SLC8A1 (105078993): sodium/calcium exchanger 1 isoform X1 [K05849]
PRKG1 (105081869): cGMP-dependent protein kinase 1 isoform X1 [K07376; EC 2.7.11.12]
ADCY3 (105063873): adenylate cyclase type 3 isoform X1 [K08043; EC 4.6.1.1]
GUCY2D (105077586): retinal guanylyl cyclase 1 [K12321; EC 4.6.1.2]
105083617: LOW QUALITY PROTEIN: olfactory guanylyl cyclase GC-D-like [K12321; EC 4.6.1.2]
SLC24A4 (105079872): sodium/potassium/calcium exchanger 4 isoform X1 [K13752]
PDE1A (105072897): calcium/calmodulin-dependent 3',5'-cyclic nucleotide phosphodiesterase 1A isoform X1 [K13755; EC 3.1.4.17]
PDE1B (105076318): calcium/calmodulin-dependent 3',5'-cyclic nucleotide phosphodiesterase 1B isoform X1 [K13755; EC 3.1.4.17]
PDE1C (105081806): calcium/calmodulin-dependent 3',5'-cyclic nucleotide phosphodiesterase 1C isoform X1 [K13755; EC 3.1.4.17]
RGS2 (105083989): regulator of G-protein signaling 2 [K18154]
PDE2A (105083343): cGMP-dependent 3',5'-cyclic phosphodiesterase [K18283; EC 3.1.4.17]
PRKG2 (105084003): cGMP-dependent protein kinase 2 [K19477; EC 2.7.11.12]
ANO2 (105071115): anoctamin-2 [K19497]
NCALD (105069625): neurocalcin delta [K19695]
